EMBL GEMs Novosphingobium resinovorum SA1: Methylglyoxal Metabolism
Organism: Novosphingobium resinovorum SA1
5 reactions and 7 genes.
The model file names no subsystems; reactions are grouped by the subsystem or pathway that their identifiers have in BiGG, VMH, KEGG or MetaCyc, so a group may be only a fragment of its pathway.

reaction | equation | compartment | EC | gene rule | PMID
Lacaldehyde reductase (R-propane-1,2-diol forming) | H+ + D-Lactaldehyde + Nicotinamide adenine dinucleotide - reduced ⇌ (R)-Propane-1,2-diol + Nicotinamide adenine dinucleotide | cytosol | 1.1.1.77 | BES08_RS32535 [WP_083274961_1] | -
Methylglyoxal synthase | Dihydroxyacetone phosphate → Methylglyoxal + Phosphate | cytosol | 4.2.3.3 | none (spontaneous) | -
Aldose reductase (methylglyoxal) | H+ + Methylglyoxal + Nicotinamide adenine dinucleotide phosphate - reduced → Acetol + Nicotinamide adenine dinucleotide phosphate | cytosol | 1.1.1.- | BES08_RS20890 [WP_008828043_1] or BES08_RS20365 [WP_069709411_1] or BES08_RS06190 [WP_083274603_1] | -
Lactoylglutathione lyase | Reduced glutathione + Methylglyoxal → (R)-S-Lactoylglutathione | cytosol | 4.4.1.5 | BES08_RS08485 [WP_008828327_1] or BES08_RS10040 [WP_069708213_1] | -
Hydroxyacylglutathione hydrolase | H2O + (R)-S-Lactoylglutathione → Reduced glutathione + H+ + D-Lactate | cytosol | 3.1.2.6 | BES08_RS29725 [WP_069710265_1] | -

Genes: BES08_RS20890, BES08_RS20365, BES08_RS06190, BES08_RS29725, BES08_RS32535, BES08_RS08485, BES08_RS10040